Gut microbiome atlas model msp_0294: Fatty Acid Degradation
Organism: Butyrivibrio sp. CAG:318 (metagenomic species pangenome msp_0294)
6 reactions.
The model file names no subsystems; reactions are grouped by the subsystem or pathway that their identifiers have in BiGG, VMH, KEGG or MetaCyc, so a group may be only a fragment of its pathway.

- CoA + Acetoacetyl-CoA → 2 Acetyl-CoA in the cytosol. Acetyl-CoA:acetyl-CoA C-acetyltransferase (EC 2.3.1.16, 2.3.1.9), no gene assigned.
- (S)-3-Hydroxybutyryl-CoA ⇌ H2O + Crotonyl-CoA in the cytosol. (S)-3-Hydroxybutanoyl-CoA hydro-lyase (EC 4.2.1.17), no gene assigned.
- Crotonyl-CoA + FADH2 → FAD + Butyryl-CoA in the cytosol. Butanoyl-CoA:oxygen 2-oxidoreductase (EC 1.3.3.6, 1.3.99.2, 1.3.99.3, 1.3.99.-), no gene assigned.
- FADH2 + (2E)-Hexenoyl-CoA → FAD + Hexanoyl-CoA in the cytosol. Hexanoyl-CoA:(acceptor) 2,3-oxidoreductase (EC 1.3.3.6, 1.3.99.2, 1.3.99.3, 1.3.99.13, 1.3.99.-), no gene assigned.
- NADH + H+ + RCHO → NAD + 1-Alcohol in the cytosol. primary_alcohol:NAD+ oxidoreductase (EC 1.1.1.1, 1.1.1.71), no gene assigned.
- NAD + Reduced rubredoxin ⇌ NADH + H+ + Oxidized rubredoxin in the cytosol. Rubredoxin:NAD+ oxidoreductase (EC 1.18.1.1, 1.18.1.4), no gene assigned.